Peptidyl-diphthamide biosynthesis in Strigomonas culicis

Class: Protein modification. Proteins placed by automatic annotation (unreviewed entries).

Member: 2-(3-amino-3-carboxypropyl)histidine synthase (EC 2.5.1.108). Genes: STCU_05995 (S9UDY4), STCU_04160 (S9VT21), STCU_03001 (S9VY82)
  L-histidyl-[translation elongation factor 2] + S-adenosyl-L-methionine = 2-[(3S)-amino-3-carboxypropyl]-L-histidyl-[translation elongation factor 2] + S-methyl-5'-thioadenosine + H(+) [RHEA:36783]
Member: diphthine methyl ester synthase (EC 2.1.1.314). Genes: STCU_00232 (S9W8Y1)
  2-[(3S)-amino-3-carboxypropyl]-L-histidyl-[translation elongation factor 2] + 4 S-adenosyl-L-methionine = diphthine methyl ester-[translation elongation factor 2] + 4 S-adenosyl-L-homocysteine + 3 H(+) [RHEA:42652]
